One subsystem of EMBL GEMs Legionella brunensis ATCC 43878, a genome-scale metabolic model of Legionella brunensis ATCC 43878: 12 reactions and 8 genes.
The model file names no subsystems; reactions are grouped by the subsystem or pathway that their identifiers have in BiGG, VMH, KEGG or MetaCyc, so a group may be only a fragment of its pathway.

1. N-Acetylneuraminate pyruvate-lyase, EC 2.5.1.56
   N-Acetyl-D-mannosamine + H2O + Phosphoenolpyruvate => N-Acetylneuraminate + Phosphate  (cytosol)
   Genes: WP_058441950.1

2. Murein D,D-carboxypeptidase (murein5p3p) (periplasm), EC 3.4.16.4
   H2O + Two linked disacharide pentapeptide and tripeptide murein units (uncrosslinked, middle of chain) => D-Alanine + Two linked disacharide tetrapeptide and tripeptide murein units (uncrosslinked, middle of chain)  (periplasm)
   Genes: WP_058440797.1 or WP_058443166.1

3. Murein polymerizing transglycosylase
   2 Undecaprenyl-diphospho-N-acetylmuramoyl-(N-acetylglucosamine)-L-ala-D-glu-meso-2,6-diaminopimeloyl-D-ala-D-ala [cytosol] => 2 H+ [cytosol] + 2 Undecaprenyl diphosphate [cytosol] + Two linked disacharide pentapeptide murein units (uncrosslinked, middle of chain) [periplasm]
   Genes: WP_058440807.1 or WP_058441580.1 or (WP_058440807.1 and WP_058440985.1) or (WP_058440985.1 and WP_058441580.1)

4. Murein crosslinking transpeptidase 1A:(A2pm->D-ala) (periplasm)
   Two linked disacharide pentapeptide murein units (uncrosslinked, middle of chain) => D-Alanine + Two disacharide linked murein units, pentapeptide crosslinked tetrapeptide (A2pm->D-ala) (middle of chain)  (periplasm)
   Genes: WP_058441580.1 or WP_058441598.1 or WP_058442513.1

5. Murein D,D-carboxypeptidase (murein5px4p) (periplasm), EC 3.4.16.4
   H2O + Two disacharide linked murein units, pentapeptide crosslinked tetrapeptide (A2pm->D-ala) (middle of chain) => D-Alanine + Two disacharide linked murein units, tetrapeptide corsslinked tetrapeptide (A2pm->D-ala) (middle of chain)  (periplasm)
   Genes: WP_058440797.1 or WP_058443166.1

6. Murein crosslinking transpeptidase 1B:(A2pm->A2pm) (periplasm)
   Two linked disacharide pentapeptide murein units (uncrosslinked, middle of chain) => D-Alanyl-D-alanine + Two disacharide linked murein units, pentapeptide corsslinked tripeptide (A2pm->A2pm) (middle of chain)  (periplasm)
   Genes: WP_058441580.1

7. Murein L,D-carboxypeptidase (murein5px3p) (periplasm), EC 3.4.17.13
   H2O + Two disacharide linked murein units, pentapeptide corsslinked tripeptide (A2pm->A2pm) (middle of chain) => D-Alanyl-D-alanine + Two disacharide linked murein units, tripeptide crosslinked tripeptide (A2pm->A2pm) (middle of chain)  (periplasm)

8. Murein D,D-carboxypeptidase (murein5p5p) (periplasm), EC 3.4.16.4
   H2O + Two linked disacharide pentapeptide murein units (uncrosslinked, middle of chain) => D-Alanine + Two linked disacharide pentapeptide and tetrapeptide murein units (uncrosslinked, middle of chain)  (periplasm)
   Genes: WP_058440797.1 or WP_058443166.1

9. Murein D,D-carboxypeptidase (murein5p4p) (periplasm), EC 3.4.16.4
   H2O + Two linked disacharide pentapeptide and tetrapeptide murein units (uncrosslinked, middle of chain) => D-Alanine + Two linked disacharide tetrapeptide murein units (uncrosslinked, middle of chain)  (periplasm)
   Genes: WP_058440797.1 or WP_058443166.1

10. Murein polymerizing transglycosylase 2 (three linked units)
   Undecaprenyl-diphospho-N-acetylmuramoyl-(N-acetylglucosamine)-L-ala-D-glu-meso-2,6-diaminopimeloyl-D-ala-D-ala [cytosol] + Two linked disacharide pentapeptide murein units (uncrosslinked, middle of chain) [periplasm] => H+ [cytosol] + Undecaprenyl diphosphate [cytosol] + Three linked disacharide pentapeptide murein units (uncrosslinked, middle of chain) [periplasm]
   Genes: WP_058440807.1 or WP_058441580.1 or (WP_058440807.1 and WP_058440985.1) or (WP_058440985.1 and WP_058441580.1)

11. Murein crosslinking transpeptidase 1A:(A2pm->D-ala) (periplasm)
   Three linked disacharide pentapeptide murein units (uncrosslinked, middle of chain) => 2 D-Alanine + Three disacharide linked murein units (pentapeptide crosslinked tetrapeptide (A2pm->D-ala) tetrapeptide corsslinked tetrapeptide (A2pm->D-ala)) (middle of chain)  (periplasm)
   Genes: WP_058441580.1 or WP_058441598.1 or WP_058442513.1

12. Murein D,D-carboxypeptidase (murein5px4px4p) (periplasm), EC 3.4.16.4
   H2O + Three disacharide linked murein units (pentapeptide crosslinked tetrapeptide (A2pm->D-ala) tetrapeptide corsslinked tetrapeptide (A2pm->D-ala)) (middle of chain) => D-Alanine + Three disacharide linked murein units (tetrapeptide crosslinked tetrapeptide (A2pm->D-ala) & tetrapeptide corsslinked tetrapeptide (A2pm->D-ala)) (middle of chain)  (periplasm)
   Genes: WP_058440797.1 or WP_058443166.1

Subsystem: Murein Biosynthesis